Organism: Fregetta grallaria. Proteins placed by automatic annotation (unreviewed entries).

Member: 4-hydroxybenzoate polyprenyltransferase (EC 2.5.1.39). Genes: Ubiad1 (FREGRA_R05368, A0A7L3YT70)
  all-trans-decaprenyl diphosphate + 4-hydroxybenzoate = 4-hydroxy-3-(all-trans-decaprenyl)benzoate + diphosphate [RHEA:44564]
  menadiol + (2E,6E,10E)-geranylgeranyl diphosphate = menaquinol-4 + diphosphate [RHEA:74083]
Other members. Genes: Coq8a (FREGRA_R02323, A0A7L3YMI5), Coq9 (FREGRA_R11918, A0A7L3YP07)

Pathway: ubiquinone biosynthesis (cofactor biosynthesis) in Fregetta grallaria.
